EMBL GEMs Salinispora arenicola CNS 205: Glyoxylate Metabolism
Organism: Salinispora arenicola CNS 205
4 reactions and 3 genes.
The model file names no subsystems; reactions are grouped by the subsystem or pathway that their identifiers have in BiGG, VMH, KEGG or MetaCyc, so a group may be only a fragment of its pathway.

reaction | equation | compartment | EC | gene rule | PMID
Glycerate kinase | ATP + (R)-Glycerate → 3-Phospho-D-glycerate + ADP + H+ | cytosol | 2.7.1.31 | WP_032706587.1 | -
Glycolate dehydrogenase (NAD) | Glyoxylate + H+ + NADH → Glycolate + NAD+ | cytosol | 1.1.1.79 | WP_012180805.1 or WP_012182367.1 | -
Glycolate dehydrogenase (NADP) | Glyoxylate + H+ + NADPH → Glycolate + NADP+ | cytosol | 1.1.1.79 | WP_012180805.1 | -
OXACOAL | ATP + CoA + Oxalate → AMP + Oxalyl-CoA + Diphosphate | cytosol | 6.2.1.8 | - | -